A KEGG organism pathway
Organism: Devosia algicola (Prokaryotes > Bacteria > Alphaproteobacteria > Devosia)
Projected from a reference pathway through KEGG orthologs, so not all of it need apply to this organism.

[Reaction sequence 1 (genes listed for only part of it)]
1. Phosphoenolpyruvate + D-Erythrose 4-phosphate => 2-Dehydro-3-deoxy-D-arabino-heptonate 7-phosphate. Phosphoenolpyruvate + D-Erythrose 4-phosphate + H2O <=> 2-Dehydro-3-deoxy-D-arabino-heptonate 7-phosphate + Orthophosphate (R01826, EC 2.5.1.54). Catalysed by 3-deoxy-7-phosphoheptulonate synthase: PSQ19_00770, PSQ19_08695.
2. 2-Dehydro-3-deoxy-D-arabino-heptonate 7-phosphate => 3-Dehydroquinate. 2-Dehydro-3-deoxy-D-arabino-heptonate 7-phosphate <=> 3-Dehydroquinate + Orthophosphate (R03083, EC 4.2.3.4). Catalysed by 3-dehydroquinate synthase: aroB (PSQ19_11295).
3. 3-Dehydroquinate <=> 3-Dehydroshikimate. Reaction R03084. No gene is listed for this step.
4. 3-Dehydroshikimate <=> Shikimate. Reaction R02413. No gene is listed for this step.
5. Shikimate => Shikimate 3-phosphate. ATP + Shikimate <=> ADP + Shikimate 3-phosphate (R02412, EC 2.7.1.71). Catalysed by shikimate kinase: PSQ19_11300.
6. Shikimate 3-phosphate <=> 5-O-(1-Carboxyvinyl)-3-phosphoshikimate. Phosphoenolpyruvate + Shikimate 3-phosphate <=> Orthophosphate + 5-O-(1-Carboxyvinyl)-3-phosphoshikimate (R03460, EC 2.5.1.19). Catalysed by 3-phosphoshikimate 1-carboxyvinyltransferase: PSQ19_04740, aroA (PSQ19_14955).
7. 5-O-(1-Carboxyvinyl)-3-phosphoshikimate => Chorismate. Reaction R01714. No gene is listed for this step.

[Reaction sequence 2 (genes listed for only part of it)]
1. Chorismate <=> Prephenate. Reaction R01715. No gene is listed for this step.
2. Prephenate => Phenylpyruvate. Prephenate <=> Phenylpyruvate + H2O + CO2 (R01373, EC 4.2.1.51). Catalysed by prephenate dehydratase: PSQ19_16725.
3. Phenylpyruvate <=> L-Phenylalanine. L-Phenylalanine + 2-Oxoglutarate <=> Phenylpyruvate + L-Glutamate (R00694, EC 2.6.1.57, 2.6.1.9). Catalysed by histidinol-phosphate aminotransferase: PSQ19_11675; aromatic-amino-acid transaminase: PSQ19_17730.

[Reaction sequence 3 (genes listed for only part of it)]
1. Chorismate <=> Prephenate. Reaction R01715. No gene is listed for this step.
2. Prephenate <=> 3-(4-Hydroxyphenyl)pyruvate. Prephenate + NAD+ <=> 3-(4-Hydroxyphenyl)pyruvate + CO2 + NADH + H+ (R01728, EC 1.3.1.12). Catalysed by cyclohexadieny/prephenate dehydrogenase: PSQ19_11670.
3. 3-(4-Hydroxyphenyl)pyruvate <=> L-Tyrosine. L-Tyrosine + 2-Oxoglutarate <=> 3-(4-Hydroxyphenyl)pyruvate + L-Glutamate (R00734, EC 2.6.1.57, 2.6.1.9). Catalysed by histidinol-phosphate aminotransferase: PSQ19_11675; aromatic-amino-acid transaminase: PSQ19_17730.

[Reaction sequence 4 (genes listed for only part of it)]
1. Chorismate <=> Prephenate. Reaction R01715. No gene is listed for this step.
2. Prephenate => L-Arogenate. Oxaloacetate + L-Arogenate <=> L-Aspartate + Prephenate (R01731, EC 2.6.1.57). Catalysed by aromatic-amino-acid transaminase: PSQ19_17730.
3. L-Arogenate => L-Tyrosine. L-Arogenate + NAD+ <=> L-Tyrosine + CO2 + NADH + H+ (R00732, EC 1.3.1.43). Catalysed by cyclohexadieny/prephenate dehydrogenase: PSQ19_11670.

[Further reactions]
- Chorismate => Anthranilate. Chorismate + Ammonia <=> Anthranilate + Pyruvate + H2O (R00985, EC 4.1.3.27). Catalysed by anthranilate synthase component II: PSQ19_03695.
- Chorismate => Anthranilate. Chorismate + L-Glutamine <=> Anthranilate + Pyruvate + L-Glutamate (R00986, EC 4.1.3.27). Catalysed by anthranilate synthase component II: PSQ19_03695.
- N-(5-Phospho-D-ribosyl)anthranilate <=> 1-(2-Carboxyphenylamino)-1-deoxy-D-ribulose 5-phosphate (R03509, EC 5.3.1.24). Catalysed by phosphoribosylanthranilate isomerase: PSQ19_14920.
- 1-(2-Carboxyphenylamino)-1-deoxy-D-ribulose 5-phosphate <=> Indoleglycerol phosphate. 1-(2-Carboxyphenylamino)-1-deoxy-D-ribulose 5-phosphate <=> Indoleglycerol phosphate + CO2 + H2O (R03508, EC 4.1.1.48). Catalysed by indole-3-glycerol phosphate synthase: trpC (PSQ19_03685).
- L-Arogenate => L-Phenylalanine. L-Arogenate <=> L-Phenylalanine + H2O + CO2 (R00691, EC 4.2.1.51). Catalysed by prephenate dehydratase: PSQ19_16725.

The pathway described above: Phenylalanine, tyrosine and tryptophan biosynthesis - Devosia algicola
KEGG pathway dag00400
Class: Metabolism > Amino acid metabolism
